(S)-allantoin degradation in Chiayiivirga flava

Class: Nitrogen metabolism. Proteins placed by automatic annotation (unreviewed entries).

Sub-pathway: (S)-ureidoglycolate from allantoate (aminidohydrolase route)
Step 1 of 1: allantoicase (EC 3.5.3.4). Genes: alc (HNQ52_002775, A0A7W8G078)
  allantoate + H2O = (S)-ureidoglycolate + urea [RHEA:11016]

Not placed at a step:
Member: ureidoglycolate lyase (EC 4.3.2.3). Genes: allA (HNQ52_002774, A0A7W8G0I5)
  (S)-ureidoglycolate = urea + glyoxylate [RHEA:11304]
